EMBL GEMs Methyloceanibacter superfactus R 67175: Folate Metabolism
Organism: Methyloceanibacter superfactus R 67175
9 reactions and 5 genes.
The model file names no subsystems; reactions are grouped by the subsystem or pathway that their identifiers have in BiGG, VMH, KEGG or MetaCyc, so a group may be only a fragment of its pathway.

1. Folate reductase (FOLR2), EC 1.5.1.3
   Nicotinamide adenine dinucleotide phosphate - reduced + Folate → 7,8-Dihydrofolate + Nicotinamide adenine dinucleotide phosphate  (cytosol)
   Genes: WP_069440972.1

2. Glycolaldehyde dehydrogenase (GCALDD), EC 1.2.1.21
   Glycolaldehyde + H2O + Nicotinamide adenine dinucleotide → Glycolate + 2 H+ + Nicotinamide adenine dinucleotide - reduced  (cytosol)

3. 2-amino-4-hydroxy-6-hydroxymethyldihydropteridine diphosphokinase (HPPK)
   ATP + 2 Amino 4 hydroxy 6 hydroxymethyl 7 8 dihydropteridine → AMP + H+ + 2 Amino 4 hydroxy 6 hydroxymethyl 7 8 dihydropteridine diphosphate  (cytosol)

4. Dihydropteroate synthase (FOLD3), EC 2.5.1.15
   4-Aminobenzoate + 2 Amino 4 hydroxy 6 hydroxymethyl 7 8 dihydropteridine diphosphate → Dihydropteroate + Diphosphate  (cytosol)
   Genes: WP_069442250.1

5. Methylenetetrahydrofolate dehydrogenase (NADP) (MTHFD), EC 1.5.1.5
   5,10-Methylenetetrahydrofolate + Nicotinamide adenine dinucleotide phosphate ⇌ 5,10-Methenyltetrahydrofolate + Nicotinamide adenine dinucleotide phosphate - reduced  (cytosol)

6. Methenyltetrahydrofolate cyclohydrolase (MTHFC), EC 3.5.4.9
   H2O + 5,10-Methenyltetrahydrofolate ⇌ 10-Formyltetrahydrofolate + H+  (cytosol)
   Genes: WP_069440861.1 or WP_069440865.1

7. Tetrahydrofolate aminomethyltransferase (THFAT), EC 2.1.2.10
   H2O + 5,10-Methenyltetrahydrofolate → 5-Formyltetrahydrofolate + H+  (cytosol)
   Genes: WP_069442852.1

8. 5-Formyltetrahydrofolate (GLUFT), EC 2.1.2.5
   5-Formyltetrahydrofolate + L-Glutamate + H+ → 5,6,7,8-Tetrahydrofolate + N-Formyl-L-glutamate  (cytosol)

9. Formate-tetrahydrofolate ligase (FTHFLi), EC 6.3.4.3
   ATP + Formate + 5,6,7,8-Tetrahydrofolate → 10-Formyltetrahydrofolate + ADP + Phosphate  (cytosol)
   Genes: WP_069440861.1

Genes: WP_069442250.1, WP_069440972.1, WP_069440861.1, WP_069440865.1, WP_069442852.1